# Nonribosomal peptide structures - Bordetella sp. H567
KEGG pathway boh01054
Organism: Bordetella sp. H567 (Prokaryotes > Bacteria > Betaproteobacteria > Bordetella)
Derived from the reference map by orthology, which does not show that the pathway is active here.
Class: Metabolism > Metabolism of terpenoids and polyketides

Genes:
- AKI39_10925: glutamate racemase [K01779; EC 5.1.1.13]
